phaeogem Pelvetia canaliculata: genome-scale metabolic model of Pelvetia canaliculata (continued)
- PWY3O-1743: 2, 8
- beta-1,4-D-mannosyl-N-acetyl-D-glucosamine degradation: 2, 10
- S-methyl-L-methionine cycle: 2, 4
- dimethylsulfoniopropanoate biosynthesis I (Wollastonia): 2, 2
- dimethylsulfoniopropanoate biosynthesis II (Spartina): 2, 2
- methylamine degradation II: 2, 2
- propanoyl CoA degradation I: 2, 9
- mRNA capping I: 2, 6
- myo-inositol biosynthesis: 2, 13
- phosphatidylinositol biosynthesis I (bacteria): 2, 22
- streptomycin biosynthesis: 2, 10
- chitin derivatives degradation: 2, 3
- peptidoglycan biosynthesis I (meso-diaminopimelate containing): 2, 4
- NAD phosphorylation and dephosphorylation: 2, 15
- NAD phosphorylation and transhydrogenation: 2, 15
- NADH to cytochrome bo oxidase electron transfer I: 2, 89
- NAD salvage pathway III (to nicotinamide riboside): 2, 11
- CMP-N-acetylneuraminate biosynthesis I (eukaryotes): 2, 2
- nitrate reduction V (assimilatory): 2, 9
- hydroxymethylpyrimidine salvage: 2, 3
- L-citrulline degradation: 2, 2
- superpathway of ornithine degradation: 2, 6
- methylgallate degradation: 2, 3
- CO2 fixation into oxaloacetate (anaplerotic): 2, 29
- Methanobacterium thermoautotrophicum biosynthetic metabolism: 2, 11
- L-cysteine biosynthesis IX (Trichomonas vaginalis): 2, 9
- phosphatidylglycerol biosynthesis I (plastidic): 2, 8
- phosphatidylglycerol biosynthesis II (non-plastidic): 2, 8
- pyruvate fermentation to acetate IV: 2, 3
- pyruvate fermentation to acetate II: 2, 9
- phosphatidylethanolamine biosynthesis I: 2, 11
- starch degradation V: 2, 10
- cyclic electron flow: 2, 6
- L-phenylalanine biosynthesis III (cytosolic, plants): 2, 5
- L-cysteine biosynthesis VII (from S-sulfo-L-cysteine): 2, 4
- beta-alanine biosynthesis II: 2, 6
- pseudouridine degradation: 2, 4
- 4-amino-2-methyl-5-diphosphomethylpyrimidine biosynthesis: 2, 4
- pyruvate fermentation to acetate VI: 2, 5
- reductive monocarboxylic acid cycle: 2, 2
- pyruvate fermentation to acetate V: 2, 11
- adenosylcobinamide-GDP biosynthesis from cobyrinate a,c-diamide: 2, 1
- glycerol-3-phosphate to fumarate electron transfer: 2, 15
- hydrogen to fumarate electron transfer: 2, 10
- canavanine biosynthesis: 2, 5
- methylsalicylate degradation: 2, 2
- palmitoleate biosynthesis IV (fungi and animals): 2, 20
- peptidoglycan biosynthesis III (mycobacteria): 2, 4
- 4-hydroxycoumarin and dicoumarol biosynthesis: 2, 2
- thymine degradation: 2, 3
- farnesylcysteine salvage pathway: 2, 2
- arachidonate biosynthesis I (6-desaturase, lower eukaryotes): 2, 6
- cholesterol biosynthesis III (via desmosterol): 2, 5
- neurosporaxanthin biosynthesis: 2, 2
- spermine and spermidine degradation III: 2, 3
- queuosine biosynthesis III (queuosine salvage): 2, 10
- galactolipid biosynthesis II: 2, 4
- L-ascorbate degradation II (bacterial, aerobic): 2, 2
- cholesterol degradation to androstenedione II (cholesterol dehydrogenase): 2, 3
- lipoate biosynthesis and incorporation III (Bacillus): 2, 16
- pinolenate and coniferonate biosynthesis: 2, 1
- L-phenylalanine degradation V: 2, 3
- ethylene biosynthesis II (microbes): 2, 5
- 5'-deoxyadenosine degradation I: 2, 8
- [2Fe-2S] iron-sulfur cluster biosynthesis: 2, 8
- ergothioneine biosynthesis II (fungi): 2, 1
- methylwyosine biosynthesis: 2, 2
- wybutosine biosynthesis: 2, 2
- N6-L-threonylcarbamoyladenosine37-modified tRNA biosynthesis: 2, 6
- L-lysine degradation X: 2, 7
- L-lysine degradation IV: 2, 7
- L-ascorbate biosynthesis V (euglena, D-galacturonate pathway): 2, 1
- phospholipid remodeling (phosphatidate, yeast): 2, 35
- hypoglycin biosynthesis: 2, 4
- L-threonine degradation I: 2, 4
- L-methionine degradation II: 2, 4
- L-tryptophan degradation II (via pyruvate): 2, 4
- felinine and 3-methyl-3-sulfanylbutan-1-ol biosynthesis: 2, 4
- D-serine degradation: 2, 4
- L-serine degradation: 2, 4
- L-cysteine degradation II: 2, 4
- tropane alkaloids biosynthesis: 2, 4
- gliotoxin biosynthesis: 2, 9
- starch degradation I: 2, 9
- methanofuran biosynthesis: 2, 13
- phycoerythrobilin biosynthesis II: 2, 1
- N-end rule pathway II (prokaryotic): 2, 2
- nitrate reduction X (dissimilatory, periplasmic): 2, 17
- phosphatidylinositol mannoside biosynthesis: 2, 1
- protein NEDDylation: 2, 6
- sulfide oxidation IV (metazoa): 2, 13
- adenosylcobalamin salvage from cobalamin: 2, 0
- ophthalmate biosynthesis: 2, 9
- bryostatin biosynthesis: 2, 3
- pederin biosynthesis: 2, 3
- arsenic detoxification (yeast): 2, 0
- mitochondrial L-carnitine shuttle: 2, 3
- Salmonella enterica serotype O:9,46,27 O antigen biosynthesis: 2, 1
- dZTP biosynthesis: 2, 11
- (3R)-N-[(2S)-1-hydroxy-6-[(3R)-3-isocyanobutanamido]hexan-2-yl]-3-isocyanobutanamide biosynthesis: 2, 3
- tRNA-uridine 2-thiolation and selenation (bacteria): 2, 9
- propanoyl-CoA degradation II: 2, 8
- indole-3-acetate activation I: 2, 1
- chlorophyll a biosynthesis I: 2, 2
- chlorophyll a biosynthesis II: 2, 3
- bacteriochlorophyll a biosynthesis: 2, 2
- pyruvate fermentation to acetate VIII: 2, 2
- acrylate degradation: 2, 8
- brassinolide biosynthesis I: 2, 2
- trehalose biosynthesis II: 2, 12
- chlorophyll cycle: 2, 1
- extended VTC2 cycle: 2, 3
- VTC2 cycle: 2, 3
- capsanthin and capsorubin biosynthesis: 2, 2
- L-lysine degradation VII: 2, 0
- bis(tungstenpterin) cofactor biosynthesis: 2, 6
- icosapentaenoate biosynthesis I (lower eukaryotes): 2, 6
- betaxanthin biosynthesis (via dopamine): 2, 12
- justicidin B biosynthesis: 2, 1
- peptidoglycan biosynthesis II (staphylococci): 2, 4
- peptidoglycan biosynthesis IV (Enterococcus faecium): 2, 4
- di-trans,poly-cis-undecaprenyl phosphate biosynthesis: 2, 8
- validamycin biosynthesis: 2, 2
- (4R)-carveol and (4R)-dihydrocarveol degradation: 2, 1
- (4S)-carveol and (4S)-dihydrocarveol degradation: 2, 1
- lipoate biosynthesis and incorporation II: 2, 18
- urea degradation I: 2, 1
- cyanate degradation: 2, 25
- glycerol-3-phosphate to cytochrome bo oxidase electron transfer: 2, 7
- NADH to cytochrome bo oxidase electron transfer II: 2, 48
- proline to cytochrome bo oxidase electron transfer: 2, 2
- succinate to cytochrome bo oxidase electron transfer: 2, 10
- theophylline degradation: 2, 5
- lipoate biosynthesis and incorporation I: 2, 16
- (Kdo)2-lipid A biosynthesis I (Brucella): 2, 3
- salidroside biosynthesis: 2, 20
- sterol biosynthesis (methylotrophs): 2, 4
- spermine biosynthesis: 2, 6
- spermidine biosynthesis I: 2, 9
- creatinine degradation II: 2, 3
- lactose and galactose degradation I: 2, 2
- N-acetyl-D-galactosamine degradation: 2, 2
- galactitol degradation: 2, 2
- D-galactosamine and N-acetyl-D-galactosamine degradation: 2, 2
- thiamine salvage II: 2, 4
- trehalose biosynthesis I: 2, 12
- xanthine and xanthosine salvage: 2, 3
- L-malate degradation II: 1, 5
- L-carnitine degradation III: 1, 5
- gamma-butyrobetaine degradation: 1, 4
- oleate biosynthesis II (animals and fungi): 1, 7
- gamma-linolenate biosynthesis II (animals): 1, 1
- crepenynate biosynthesis: 1, 2
- oxalate degradation III: 1, 3
- formate oxidation to CO2: 1, 3
- 2,4-dinitrotoluene degradation: 1, 4
- pyruvate fermentation to opines: 1, 1
- 1,3-beta-D-glucan biosynthesis: 1, 12
- fructose degradation: 1, 1
- 2-hydroxypenta-2,4-dienoate degradation: 1, 1
- phosphatidylcholine biosynthesis III: 1, 1
- phosphatidylcholine biosynthesis V: 1, 2
- mRNA capping II: 1, 2
- cyclopropane fatty acid (CFA) biosynthesis: 1, 3
- aucuparin biosynthesis: 1, 2
- phosphatidylcholine biosynthesis VII: 1, 5
- wax esters biosynthesis I: 1, 7
- phytochelatins biosynthesis: 1, 1
- complex N-linked glycan biosynthesis (plants): 1, 1
- protein N-glycosylation processing of proteins targeted for retention in cellular organelles (cis-Golgi, yeast): 1, 12
- protein N-glycosylation processing of mannoproteins (cis-Golgi, yeast): 1, 12
- ABH and Lewis epitopes biosynthesis from type 2 precursor disaccharide: 1, 2
- homogalacturonan biosynthesis: 1, 1
- lycopadiene biosynthesis: 1, 1
- neurosporene biosynthesis: 1, 1
- CDP-archaeol biosynthesis: 1, 1
- 2-aminoethylphosphonate degradation II: 1, 2
- 2-aminoethylphosphonate degradation I: 1, 2
- L-homophenylalanine biosynthesis: 1, 2
- NAD biosynthesis III (from nicotinamide): 1, 7
- UDP-alpha-D-glucuronate biosynthesis (from myo-inositol): 1, 14
- phosphatidylinositol biosynthesis II (eukaryotes): 1, 2
- nicotinate degradation III: 1, 1
- quinate degradation I: 1, 6
- gallate biosynthesis: 1, 6
- catechol degradation to beta-ketoadipate: 1, 1
- tRNA splicing II: 1, 6
- 2-deoxy-D-glucose 6-phosphate degradation: 1, 4
- mannosylglycerate biosynthesis I: 1, 1
- protein N-glycosylation processing phase (yeast): 1, 4
- 2-aminophenol degradation: 1, 2
- arsenate detoxification III (mycothiol): 1, 4
- roxarsone degradation I: 1, 4
- arsenate detoxification II: 1, 4
- 6-gingerol analog biosynthesis (engineered): 1, 4
- avenanthramide biosynthesis: 1, 4
- curcuminoid biosynthesis: 1, 4
- 4-coumarate degradation (anaerobic): 1, 4
- 4-coumarate degradation (aerobic): 1, 4
- 4-hydroxybenzoate biosynthesis III (plants): 1, 4
- phaselate biosynthesis: 1, 4
- umbelliferone biosynthesis: 1, 4
- succinate fermentation to butanoate: 1, 1
- aminopropanol phosphate biosynthesis I: 1, 1
- baumannoferrin biosynthesis: 1, 2
- rhizobactin 1021 biosynthesis: 1, 2
- 4-hydroxy-4-methyl-L-glutamate biosynthesis: 1, 1
- ent-kaurene biosynthesis I: 1, 1
- trans-4-hydroxy-L-proline degradation I: 1, 1
- 2-amino-3-hydroxycyclopent-2-enone biosynthesis: 1, 2
- S-methyl-5'-thioadenosine degradation II: 1, 4
- deacetylcephalosporin C biosynthesis: 1, 1
- vancomycin resistance II: 1, 4
- PWY-8140: 1, 4
- UDP-2,3-diacetamido-2,3-dideoxy-alpha-D-mannuronate biosynthesis: 1, 1
- patulin biosynthesis: 1, 1
- 8-amino-7-oxononanoate biosynthesis III: 1, 6
- Salmonella enterica serotype O:4 O antigen biosynthesis (group B1): 1, 1
- methoxylated aromatic compound degradation II: 1, 1
- acetate and ATP formation from acetyl-CoA II: 1, 1
- acetate conversion to acetyl-CoA: 1, 8
- cis-genanyl-CoA degradation: 1, 8
- PWY-8328: 1, 8
- pyruvate fermentation to (R)-acetoin II: 1, 3
- acetyl-CoA fermentation to butanoate: 1, 10
- acetoacetate degradation (to acetyl CoA): 1, 10
- polyhydroxybutanoate biosynthesis: 1, 10
- ketolysis: 1, 10
- fatty acid biosynthesis initiation (type I): 1, 9
- jadomycin biosynthesis: 1, 9
- orcinol degradation: 1, 2
- phosphate acquisition: 1, 17
- alkane biosynthesis I: 1, 1
- 4-aminobenzoate biosynthesis II: 1, 2
- adenine and adenosine salvage VI: 1, 2
- autoinducer AI-2 biosynthesis I: 1, 1
- autoinducer AI-2 biosynthesis II (Vibrio): 1, 1
- adenine and adenosine salvage II: 1, 2
- L-threonine degradation II: 1, 1
- glycine biosynthesis III: 1, 5
- L-alanine degradation III: 1, 5
- L-alanine biosynthesis II: 1, 5
- PWY-8188: 1, 5
- L-alanine degradation IV: 1, 1
- acetaldehyde biosynthesis I: 1, 9
- ethanol degradation I: 1, 9
- octane oxidation: 1, 1
- allantoin degradation to ureidoglycolate II (ammonia producing): 1, 2
- melibiose degradation: 1, 2
- 2-nitrobenzoate degradation I: 1, 1
- 4-hydroxy-2(1H)-quinolone biosynthesis: 1, 8
- acridone alkaloid biosynthesis: 1, 8
- lipoxin biosynthesis: 1, 2
- putrescine biosynthesis II: 1, 1
- arginine dependent acid resistance: 1, 1
- L-arginine degradation IV (arginine decarboxylase/agmatine deiminase pathway): 1, 1
- beta-carboline biosynthesis: 1, 12
- secologanin and strictosidine biosynthesis: 1, 12
- hydroxycinnamic acid serotonin amides biosynthesis: 1, 12
- L-asparagine biosynthesis I: 1, 7
- L-glutamate degradation II: 1, 5
- L-aspartate degradation I: 1, 5
- L-aspartate biosynthesis: 1, 5
- superpathway of L-aspartate and L-asparagine biosynthesis: 1, 1
- L-asparagine degradation I: 1, 1
- beta-alanine biosynthesis III: 1, 3
- acetyl-CoA biosynthesis III (from citrate): 1, 3
- ATP biosynthesis: 1, 31
- glycine betaine biosynthesis II (Gram-positive bacteria): 1, 1
- benzoate degradation I (aerobic): 1, 1
- PWY-8184: 1, 9
- anteiso-branched-chain fatty acid biosynthesis: 1, 9
- L-isoleucine degradation II: 1, 9
- L-leucine degradation IV (Stickland reaction): 1, 9
- L-leucine degradation III: 1, 9
- odd iso-branched-chain fatty acid biosynthesis: 1, 9
- L-leucine degradation V (oxidative Stickland reaction): 1, 9
- L-valine degradation III (oxidative Stickland reaction): 1, 9
- L-alanine biosynthesis I: 1, 9
- even iso-branched-chain fatty acid biosynthesis: 1, 9
- L-valine degradation II: 1, 9
- carnosine biosynthesis: 1, 5
- methanol oxidation to formaldehyde IV: 1, 11
- cellulose biosynthesis: 1, 11
- neolacto-series glycosphingolipids biosynthesis: 1, 1
- chondroitin sulfate biosynthesis: 1, 1
- bacilysin biosynthesis: 1, 4
- salinosporamide A biosynthesis: 1, 4
- citrate degradation: 1, 1
- creatine-phosphate biosynthesis: 1, 2
- mangrove triterpenoid biosynthesis: 1, 1
- PWY-8028: 1, 1
- cyclohexanol degradation: 1, 2
- L-cysteine degradation I: 1, 3
- pyrimidine nucleobases salvage II: 1, 3
- arsenite oxidation I (respiratory): 1, 33
- arsenite to oxygen electron transfer (via azurin): 1, 33
- methylglyoxal degradation VI: 1, 3
- D-arabinose degradation II: 1, 3
- CMP-8-amino-3,8-dideoxy-D-manno-octulosonate biosynthesis: 1, 2
- CMP-3-deoxy-D-manno-octulosonate biosynthesis: 1, 2
- D-arabinose degradation I: 1, 2
- L-glucose degradation: 1, 1
- D-galactonate degradation: 1, 1
- hypusine biosynthesis: 1, 4
- 2-deoxy-D-ribose degradation I: 1, 1
- biotin biosynthesis from 8-amino-7-oxononanoate II: 1, 5
- butachlor degradation: 1, 1
- 1,2-dichloroethane degradation: 1, 1
- factor 430 biosynthesis: 1, 1
- pyrimidine deoxyribonucleotides dephosphorylation: 1, 31
- fatty acid beta-oxidation III (unsaturated, odd number): 1, 5
- D-threitol degradation: 1, 1
- estradiol biosynthesis I (via estrone): 1, 6
- brassicicene C biosynthesis: 1, 11
- paspaline biosynthesis: 1, 11
- fusicoccin A biosynthesis: 1, 11
- plaunotol biosynthesis: 1, 11
- geranylgeranyl diphosphate biosynthesis: 1, 11
- ophiobolin F biosynthesis: 1, 11
- cyanide detoxification II: 1, 1
- carbon tetrachloride degradation II: 1, 1
- formate to trimethylamine N-oxide electron transfer: 1, 1
- nitrate reduction III (dissimilatory): 1, 1
- formate to dimethyl sulfoxide electron transfer: 1, 1
- sucrose degradation VII (sucrose 3-dehydrogenase): 1, 10
- sucrose degradation I (sucrose phosphotransferase): 1, 10
- lactate biosynthesis (archaea): 1, 2
- UDP-alpha-D-galactofuranose biosynthesis: 1, 2
- O-antigen building blocks biosynthesis (E. coli): 1, 2
- GDP-L-fucose biosynthesis I (from GDP-D-mannose): 1, 2
- GDP-D-perosamine biosynthesis: 1, 2
- PWY-8225: 1, 2
- GDP-N-formyl-alpha-D-perosamine biosynthesis: 1, 2
- GDP-L-colitose biosynthesis: 1, 2
- GDP-mycosamine biosynthesis: 1, 2
- 2-O-alpha-mannosyl-D-glycerate degradation: 1, 1
- glycolate and glyoxylate degradation I: 1, 1
- Salmonella enterica serotype O:18 O antigen biosynthesis: 1, 2
- Escherichia coli serotype O:15 O antigen biosynthesis: 1, 2
- Escherichia coli serotype O:117 O antigen biosynthesis: 1, 2
- Escherichia coli serotype O:183/Shigella boydii serotype O:10 O antigen biosynthesis: 1, 2
- Escherichia coli serotype O:49 O antigen biosynthesis: 1, 2
- Escherichia coli serotype O:2 O antigen biosynthesis: 1, 2
- Salmonella enterica serotype O:6,7 O antigen biosynthesis: 1, 2
- Escherichia coli serotype O:55/Salmonella enterica serotype O:50 O antigen biosynthesis: 1, 2
- Escherichia coli serotype O:111/Salmonella enterica serotype O:35 O antigen biosynthesis: 1, 2
- Salmonella enterica serotype O:39 O antigen biosynthesis: 1, 2
- Escherichia coli serotype O:8 O antigen biosynthesis: 1, 2
- Escherichia coli serotype O:149/Shigella boydii serotype O1 O antigen biosynthesis: 1, 2
- Escherichia coli serotype O:157/Salmonella enterica serotype O:30 O antigen biosynthesis: 1, 2
- Escherichia coli serotype O:50 O antigen biosynthesis: 1, 2
- Escherichia coli serotype O:169 O antigen biosynthesis: 1, 2
- Escherichia coli serotype O:128 O antigen biosynthesis: 1, 2
- Escherichia coli serotype O:21/Salmonella enterica serotype O:38 O antigen biosynthesis: 1, 2
- Escherichia coli serotype O:77/Salmonella enterica serotype O:6,14 O antigen biosynthesis: 1, 2
- Escherichia coli serotype O:51/Salmonella enterica serotype O:57 O antigen biosynthesis: 1, 2
- enterobacterial common antigen biosynthesis: 1, 2
- Shigella boydii serotype 6 O antigen biosynthesis: 1, 2
- Escherichia coli serotype O:152 O antigen biosynthesis: 1, 2
- Escherichia coli serotype O:52 O antigen biosynthesis: 1, 2
- Escherichia coli serotype O:177 O antigen biosynthesis: 1, 2
- Escherichia coli serotype O:71/Salmonella enterica serotype O:28ac O antigen biosynthesis: 1, 2
- Escherichia coli serotype O:107 O antigen biosynthesis: 1, 2
- Escherichia coli serotype O:7 O antigen biosynthesis: 1, 2
- Escherichia coli serotype O:104 O antigen biosynthesis: 1, 2
- Escherichia coli serotype O:56 O antigen biosynthesis: 1, 2
- trehalose degradation I (low osmolarity): 1, 12
- trehalose degradation IV: 1, 12
- D-gluconate degradation: 1, 2
- glucose degradation (oxidative): 1, 7
- L-ascorbate biosynthesis VI (engineered pathway): 1, 7
- L-glutamate degradation X: 1, 3
- L-glutamate biosynthesis II: 1, 3
- L-glutamate degradation I: 1, 3
- ethene biosynthesis IV (engineered): 1, 3
- L-glutamate biosynthesis V: 1, 2
- L-glutamate biosynthesis IV: 1, 2
- L-glutamine degradation II: 1, 2
- L-asparagine biosynthesis III (tRNA-dependent): 1, 3
- L-glutamine degradation I: 1, 3
- L-glutamate biosynthesis I: 1, 3
- L-glutamine biosynthesis I: 1, 8
- L-aspartate degradation III (anaerobic): 1, 8
- L-aspartate degradation II (aerobic): 1, 8
- homoglutathione biosynthesis: 1, 6
- L-glutamate degradation IX (via 4-aminobutanoate): 1, 4
- L-glutamate biosynthesis III: 1, 1
- glycerol degradation II: 1, 2
- cylindrospermopsin biosynthesis: 1, 1
- guadinomine B biosynthesis: 1, 1
- glycine biosynthesis I: 1, 6
- ipsdienol biosynthesis: 1, 39
- (3R)-linalool biosynthesis: 1, 39
- viridicatumtoxin biosynthesis: 1, 39
- geranyl diphosphate biosynthesis: 1, 39
- linalool biosynthesis I: 1, 39
- (3S)-linalool biosynthesis: 1, 39
- tetrahydromonapterin biosynthesis: 1, 2
- L-arginine degradation X (arginine monooxygenase pathway): 1, 6
- 6-hydroxymethyl-dihydropterin diphosphate biosynthesis V (Pyrococcus): 1, 3
- heme a biosynthesis: 1, 2
- acyl carrier protein activation: 1, 7
- acyl carrier protein metabolism: 1, 7
- cytochrome c biogenesis (system III type): 1, 3
- cytochrome c biogenesis (system II type): 1, 3
- hyaluronan degradation: 1, 1
- hydrogen production III: 1, 1
- hydrogen production VI: 1, 1
- hydrogen production VIII: 1, 1
- 4-hydroxymandelate degradation: 1, 1
- 4-hydroxybenzoate biosynthesis IV (plants): 1, 1
- dhurrin degradation: 1, 1
- mevalonate degradation: 1, 4
- 2,3-dihydroxybenzoate biosynthesis: 1, 3
- salicylate biosynthesis II: 1, 3
- Entner-Doudoroff shunt: 1, 1
- D-glucosaminate degradation: 1, 1
- methylglyoxal degradation V: 1, 1
- lanosterol biosynthesis: 1, 1
- superpathway of (Kdo)2-lipid A biosynthesis: 1, 3
- (Kdo)2-lipid A biosynthesis I: 1, 3
- divinyl ether biosynthesis II: 1, 2
- 2,4,5-trichlorophenoxyacetate degradation: 1, 1
- 4-nitrophenol degradation I: 1, 1
- 4-aminophenol degradation: 1, 1
- resorcinol degradation: 1, 1
- gamma-resorcylate degradation II: 1, 1
- 4-nitrophenol degradation II: 1, 1
- pinoresinol degradation: 1, 1
- gamma-hexachlorocyclohexane degradation: 1, 1
- gamma-resorcylate degradation I: 1, 1
- mupirocin biosynthesis: 1, 7
- tetracenomycin C biosynthesis: 1, 4
- glycolate and glyoxylate degradation II: 1, 1
- CMP-2-keto-3-deoxy-D-glycero-D-galacto-nononate biosynthesis: 1, 3
- mannitol degradation I: 1, 2
- mannitol biosynthesis: 1, 5
- D-mannose degradation I: 1, 5
- L-cysteine degradation III: 1, 6
- dimethyl sulfide biosynthesis from methionine: 1, 1
- conversion of succinate to propanoate: 1, 1
- S-methyl-5'-thioadenosine degradation IV: 1, 1
- mycothiol biosynthesis: 1, 4
- myo-, chiro- and scyllo-inositol degradation: 1, 1
- myo-inositol degradation II: 1, 1
- N-acetylglucosamine degradation II: 1, 1
- PWY-8148: 1, 13
- NADH to cytochrome bd oxidase electron transfer I: 1, 88
- menaquinol-4 biosynthesis II: 1, 16
- N-acetylneuraminate and N-acetylmannosamine degradation I: 1, 2
- aromatic polyketides biosynthesis: 1, 2
- nitrite-dependent anaerobic methane oxidation: 1, 3
- nitrifier denitrification: 1, 3
- nitrate reduction VII (denitrification): 1, 3
- ammonia oxidation II (anaerobic): 1, 3
- L-ornithine degradation II (Stickland reaction): 1, 2
- L-ornithine degradation I (L-proline biosynthesis): 1, 3
- L-proline biosynthesis II (from arginine): 1, 3
- syringate degradation: 1, 2
- chloramphenicol biosynthesis: 1, 3
- superpathway of coenzyme A biosynthesis III (mammals): 1, 6
- sucrose biosynthesis III: 1, 3
- D-sorbitol biosynthesis I: 1, 3
- acetate and ATP formation from acetyl-CoA I: 1, 2
- gallate degradation III (anaerobic): 1, 2
- sulfoacetaldehyde degradation I: 1, 2
- methanogenesis from acetate: 1, 2
- sulfolactate degradation II: 1, 2
- FR-900098 and FR-33289 antibiotics biosynthesis: 1, 1
- PWY-8067: 1, 1
- fosfomycin biosynthesis: 1, 1
- rhizocticin A and B biosynthesis: 1, 1
- dehydrophos biosynthesis: 1, 1
- glucosylglycerol biosynthesis: 1, 9
- starch degradation III: 1, 9
- CDP-6-deoxy-D-gulose biosynthesis: 1, 9
- 3-dimethylallyl-4-hydroxybenzoate biosynthesis: 1, 5
- glutathione-glutaredoxin redox reactions: 1, 0
- PRPP biosynthesis: 1, 7
- protective electron sinks in the thylakoid membrane (PSII to PTOX): 1, 14
- N-methyl-Δ1-pyrrolinium cation biosynthesis: 1, 1
- pyruvate fermentation to acetate VII: 1, 1
- pyruvate fermentation to acetate I: 1, 1
- PWY-8275: 1, 1
- superpathway of glycolysis, pyruvate dehydrogenase, TCA, and glyoxylate bypass: 1, 7
- rutin degradation: 1, 1
- queuosine biosynthesis II (queuine salvage): 1, 4
- 2,5-xylenol and 3,5-xylenol degradation: 1, 3
- 3-methylthiopropanoate biosynthesis: 1, 2
- acrylonitrile degradation I: 1, 6
- NADH to fumarate electron transfer: 1, 9
- 5,6-dimethylbenzimidazole biosynthesis I (aerobic): 1, 4
- roseoflavin biosynthesis: 1, 4
- ribose phosphorylation: 1, 9
- putrescine degradation III: 1, 1
- 4-methylcatechol degradation (ortho cleavage): 1, 1
- 4-chloronitrobenzene degradation: 1, 1
- 3,4-dichlorobenzoate degradation: 1, 1
- 3-chlorobenzoate degradation II (via protocatechuate): 1, 1
- jasmonoyl-L-isoleucine inactivation: 1, 1
- phosphatidylserine biosynthesis I: 1, 4
- sorgoleone biosynthesis: 1, 8
- esterified suberin biosynthesis: 1, 1
- quercetin glucoside biosynthesis (Allium): 1, 1
- L-phenylalanine degradation II (anaerobic): 1, 7
- L-phenylalanine degradation VI (Stickland reaction): 1, 7
- phenylethylamine degradation I: 1, 10
- retinol biosynthesis: 1, 3
- the visual cycle I (vertebrates): 1, 3
- superpathway of sulfide oxidation (Acidithiobacillus ferrooxidans): 1, 0
- L-dopa degradation: 1, 4
- seleno-amino acid detoxification and volatilization I: 1, 1
- seleno-amino acid detoxification and volatilization II: 1, 1
- pyoverdine I biosynthesis: 1, 1
- pyrroloquinoline quinone biosynthesis: 1, 1
- homocarnosine biosynthesis: 1, 5
- caffeoylglucarate biosynthesis: 1, 4
- suberin monomers biosynthesis: 1, 4
- trans-caffeate degradation (aerobic): 1, 4
- pyridoxal 5'-phosphate biosynthesis II: 1, 5
- GDP-D-glycero-alpha-D-manno-heptose biosynthesis: 1, 1
- ceramide degradation: 1, 2
- eumelanin biosynthesis: 1, 0
- phloridzin biosynthesis: 1, 2
- 8-amino-7-oxononanoate biosynthesis II: 1, 6
- 8-amino-7-oxononanoate biosynthesis IV: 1, 6
- flexixanthin biosynthesis: 1, 1
- spirilloxanthin and 2,2'-diketo-spirilloxanthin biosynthesis: 1, 1
- sulfolactate degradation I: 1, 1
- 3-sulfopropanediol degradation: 1, 1
- (R)-cysteate degradation: 1, 4
- sulfolactate degradation III: 1, 4
- coenzyme M biosynthesis II: 1, 4
- fluoroacetate degradation: 1, 1
- juvenile hormone III biosynthesis I: 1, 1
- L-rhamnose degradation III: 1, 1
- L-ascorbate degradation IV: 1, 1
- solasodine glycosylation: 1, 1
- testosterone and androsterone degradation to androstendione: 1, 2
- sulfoacetaldehyde degradation III: 1, 1
- rhamnogalacturonan type I degradation II (bacteria): 1, 3
- 4,4'-diapolycopenedioate biosynthesis: 1, 3
- sulfoquinovosyl diacylglycerol biosynthesis: 1, 3
- 1,4-dihydroxy-6-naphthoate biosynthesis I: 1, 1
- 1,4-dihydroxy-6-naphthoate biosynthesis II: 1, 1
- ferulate and sinapate biosynthesis: 1, 1
- tRNA-uridine 2-thiolation (cytoplasmic): 1, 3
- fatty acid beta-oxidation V (unsaturated, odd number, di-isomerase-dependent): 1, 2
- methylthiopropanoate degradation I (cleavage): 1, 1
- retinoate biosynthesis I: 1, 5
- L-alanine biosynthesis III: 1, 8
- thiamine diphosphate biosynthesis II (Bacillus): 1, 3
- thiamine diphosphate biosynthesis I (E. coli): 1, 3
- base-degraded thiamine salvage: 1, 3
- cholesterol degradation to androstenedione I (cholesterol oxidase): 1, 1
- sitosterol degradation to androstenedione: 1, 1
- selenate reduction: 1, 4
- trimethylamine degradation: 1, 1
- lipoate salvage II: 1, 1
- paromamine biosynthesis I: 1, 1
- kanamycin biosynthesis: 1, 1
- heptadecane biosynthesis: 1, 1
- N1-methyl-N3-aminocarboxypropyl-pseudouridine-modified rRNA biosynthesis: 1, 1
- icosapentaenoate biosynthesis II (6-desaturase, mammals): 1, 1
- ginsenosides biosynthesis: 1, 6
- 5-deoxystrigol biosynthesis: 1, 3
- (3S)-diazinane-3-carboxylate biosynthesis: 1, 1
- quercetin glucoside degradation (Allium): 1, 10
- phosphatidylserine biosynthesis II: 1, 5
- phosphatidylethanolamine biosynthesis III: 1, 5
- 7-dehydroporiferasterol biosynthesis: 1, 2
- tunicamycin biosynthesis: 1, 15
- indole glucosinolate activation (herbivore attack): 1, 4
- indole-3-acetate biosynthesis V (bacteria and fungi): 1, 4
- arginomycin biosynthesis: 1, 3
- blasticidin S biosynthesis: 1, 3
- ginkgotoxin biosynthesis: 1, 3
- tetrahydropteridine recycling: 1, 3
- oleate beta-oxidation (reductase-dependent, yeast): 1, 2
- UDP-alpha-D-galacturonate biosynthesis II (from D-galacturonate): 1, 0
- D-galacturonate degradation IV: 1, 0
- lincomycin A biosynthesis: 1, 0
- (5R)-carbapenem carboxylate biosynthesis: 1, 1
- bombykol biosynthesis: 1, 1
- 2-chloroacrylate degradation I: 1, 1
- protein O-[N-acetyl]-glucosylation: 1, 16
- sphingomyelin metabolism: 1, 2
- sphingolipid biosynthesis (mammals): 1, 2
- autoinducer AI-2 degradation: 1, 1
- glycerol-3-phosphate to hydrogen peroxide electron transport: 1, 6
- nitrate reduction IX (dissimilatory): 1, 6
- nitrate reduction I (denitrification): 1, 3
- stigma estolide biosynthesis: 1, 6
- protein N-glycosylation (Haloferax volcanii): 1, 6
- L-cysteine biosynthesis II (tRNA-dependent): 1, 7
- tRNA-uridine 2-thiolation (mammalian mitochondria): 1, 1
- geraniol biosynthesis (cytosol): 1, 1
- chlorophyll a degradation I: 1, 0
- chlorophyll a degradation II: 1, 0
- carbon monoxide oxidation to CO2: 1, 1
- bacteriochlorophyll b biosynthesis: 1, 1
- phycocyanobilin biosynthesis: 1, 1
- heme degradation II: 1, 1
- phycoviolobilin biosynthesis: 1, 1
- acetone degradation I (to methylglyoxal): 1, 0
- cholesterol degradation to androstenedione III (anaerobic): 1, 2
- nocardicin A biosynthesis: 1, 1
- glyphosate degradation II: 1, 2
- ABH and Lewis epitopes biosynthesis from type 1 precursor disaccharide: 1, 2
- lupulone and humulone biosynthesis: 1, 2
- colupulone and cohumulone biosynthesis: 1, 2
- adlupulone and adhumulone biosynthesis: 1, 2
- coenzyme B/coenzyme M regeneration II (ferredoxin-dependent): 1, 2
- coenzyme B/coenzyme M regeneration IV (H2-dependent): 1, 2
- coenzyme B/coenzyme M regeneration III (coenzyme F420-dependent): 1, 2
- coenzyme B/coenzyme M regeneration V (formate-dependent): 1, 2
- D-erythronate degradation II: 1, 1
- protein SAMPylation and SAMP-mediated thiolation: 1, 2
- firefly bioluminescence: 1, 3
- adenosylcobinamide-GDP salvage from cobinamide I: 1, 0
- adenosylcobinamideGDP salvage from cobinamide II: 1, 0
- ricinoleate biosynthesis: 1, 3
- petrobactin biosynthesis: 1, 5
- S-(6-hydroxy-4-methylhexan-4-yl)-L-cysteinylglycine degradation: 1, 8
- anandamide lipoxygenation: 1, 2
- toluene degradation II (aerobic) (via 4-methylcatechol): 1, 1
- (Kdo)2-lipid A biosynthesis (P. putida): 1, 3
- fructosyllysine and glucosyllysine metabolism: 1, 0
- arsenite methylation (bacterial): 1, 0
- pectin degradation I: 1, 2
- chlorophyll a2 biosynthesis: 1, 1
- chlorophyll b2 biosynthesis: 1, 2
- L-ascorbate degradation V: 1, 0
- androstenedione degradation II (anaerobic): 1, 2
- bis(guanylyl molybdopterin) cofactor sulfurylation: 1, 8
- acrylate degradation II: 1, 10
- valproate beta-oxidation: 1, 2
- Salmonella enterica serotype O:9 O antigen biosynthesis: 1, 1
- Salmonella enterica serotype O:9,46 O antigen biosynthesis: 1, 1
- Salmonella enterica serotype O:2 O antigen biosynthesis: 1, 1
- (Kdo)2-lipid A biosynthesis (P. gingivalis): 1, 3
- (Kdo)2-lipid A biosynthesis (generic): 1, 3
- S-(2-succinyl)-L-cysteine degradation: 1, 0
- L-arabinose degradation V: 1, 1
- gallate degradation I: 1, 1
- gallate degradation II: 1, 1
- capsiconiate biosynthesis: 1, 2
- beta-alanine degradation I: 1, 4
- beta-alanine degradation II: 1, 4
- echinatin biosynthesis: 1, 3
- isoflavonoid biosynthesis I: 1, 3
- canavanine degradation: 1, 3
- ammonia oxidation III: 1, 0
- glutamate removal from folates: 1, 3
- alkane oxidation: 1, 3
- bacteriochlorophyll c biosynthesis: 1, 1
- bacteriochlorophyll d biosynthesis: 1, 1
- bacteriochlorophyll e biosynthesis: 1, 1
- diacylglycerol biosynthesis (PUFA enrichment in oilseed): 1, 3
- pyruvate fermentation to acetoin III: 1, 1
- acetaldehyde biosynthesis II: 1, 1
- putrescine degradation IV: 1, 0
- L-asparagine degradation II: 1, 7
- p-cumate degradation to 2-hydroxypentadienoate: 1, 1
- benzoate biosynthesis I (CoA-dependent, beta-oxidative): 1, 1
- salicortin biosynthesis: 1, 1
- volatile benzenoid biosynthesis I (ester formation): 1, 1
- volatile esters biosynthesis (during fruit ripening): 1, 1
- abscisic acid biosynthesis: 1, 5
- sterculate biosynthesis: 1, 3
- pinobanksin biosynthesis: 1, 3
- phytol salvage pathway: 1, 1
- L-methionine degradation III: 1, 1
- L-ascorbate biosynthesis II (L-gulose pathway): 1, 2
- GDP-L-galactose biosynthesis: 1, 2
- leucodelphinidin biosynthesis: 1, 1
- acyl-[acyl-carrier protein] thioesterase pathway: 1, 3
- alkane biosynthesis II: 1, 16
- long-chain fatty acid activation: 1, 16
- melamine degradation: 1, 1
- cardiolipin and phosphatidylethanolamine biosynthesis (Xanthomonas): 1, 2
- N-hydroxy-L-pipecolate biosynthesis: 1, 0
- L-lysine degradation IX: 1, 0
- L-lysine degradation VI: 1, 0
- L-lysine degradation VIII: 1, 0
- L-lysine degradation III: 1, 5
- L-lysine degradation I: 1, 5
- molybdenum cofactor sulfulylation (eukaryotes): 1, 5
- betalamic acid biosynthesis: 1, 1
- betacyanin biosynthesis: 1, 0
- 4-nitrotoluene degradation II: 1, 2
- methiin metabolism: 1, 0
- propanethial S-oxide biosynthesis: 1, 0
- ethiin metabolism: 1, 0
- alliin metabolism: 1, 0
- (Z)-phenylmethanethial S-oxide biosynthesis: 1, 0
- isopropylamine degradation: 1, 5
- octaprenyl diphosphate biosynthesis: 1, 2
- beta-alanine biosynthesis IV: 1, 3
- 3,5-dimethoxytoluene biosynthesis: 1, 4
- all-trans-decaprenyl diphosphate biosynthesis: 1, 2
- gadusol biosynthesis: 1, 1
- mycobacterial sulfolipid biosynthesis: 1, 3
- palmitoleate biosynthesis II (plants and bacteria): 1, 3
- sporopollenin precursors biosynthesis: 1, 4
- dimorphecolate biosynthesis: 1, 8
- linoleate biosynthesis I (plants): 1, 8
- cardenolide glucosides biosynthesis: 1, 1
- flaviolin dimer and mompain biosynthesis: 1, 0
- CMP-N-acetylneuraminate biosynthesis II (bacteria): 1, 2
- UDP-N-acetyl-beta-L-quinovosamine biosynthesis: 1, 1
- CMP-pseudaminate biosynthesis: 1, 1
- UDP-N-acetyl-beta-L-fucosamine biosynthesis: 1, 1
- superpathway of UDP-N-acetylglucosamine-derived O-antigen building blocks biosynthesis: 1, 1
- CMP-diacetamido-8-epilegionaminic acid biosynthesis: 1, 1
- oxalate degradation II: 1, 1
- polymyxin resistance: 1, 1
- lipoprotein posttranslational modification: 1, 1
- DIBOA-glucoside biosynthesis: 1, 3
- taurine degradation IV: 1, 1
- putrescine degradation II: 1, 1
- methylglyoxal degradation III: 1, 12
- detoxification of reactive carbonyls in chloroplasts: 1, 12
- ADP-L-glycero-beta-D-manno-heptose biosynthesis: 1, 1
- candicidin biosynthesis: 1, 14
- cyanuric acid degradation I: 1, 0
- cyanuric acid degradation II: 1, 0
- allantoin degradation IV (anaerobic): 1, 0
- uracil degradation III: 1, 0
- hydrogen to trimethylamine N-oxide electron transfer: 1, 1
- hydrogen to dimethyl sulfoxide electron transfer: 1, 1
- D-lactate to cytochrome bo oxidase electron transfer: 1, 1
- pyruvate to cytochrome bo oxidase electron transfer: 1, 1
- L-fucose degradation II: 1, 1
- NADH to cytochrome bd oxidase electron transfer II: 1, 47
- nitrate reduction VIIIb (dissimilatory): 1, 47
- cis-zeatin biosynthesis: 1, 4
- methylphosphonate degradation I: 1, 1
- guaiacol biosynthesis: 1, 6
- chlorophyll a biosynthesis III: 1, 1
- succinate to plastoquinol oxidase: 1, 9
- (Kdo)2-lipid A biosynthesis (H. pylori): 1, 3
- serotonin and melatonin biosynthesis: 1, 12
- ceramide degradation by alpha-oxidation: 1, 1
- L-dopa degradation II (bacterial): 1, 12
- catecholamine biosynthesis: 1, 12
- hypotaurine degradation: 1, 18
- aspirin triggered resolvin E biosynthesis: 1, 2
- L-tyrosine biosynthesis IV: 1, 1
- L-phenylalanine degradation I (aerobic): 1, 1
- nicotine degradation IV: 1, 9
- anandamide degradation: 1, 3
- aromatic biogenic amine degradation (bacteria): 1, 7
- indole-3-acetate biosynthesis I: 1, 1
- indole-3-acetate biosynthesis III (bacteria): 1, 6
- indole-3-acetate biosynthesis IV (bacteria): 1, 6
- cuticular wax biosynthesis: 1, 7
- S-adenosyl-L-methionine biosynthesis: 1, 3
- ethylene biosynthesis I (plants): 1, 3
- salicylate degradation I: 1, 2
- sedoheptulose bisphosphate bypass: 1, 12
- D-cycloserine biosynthesis: 1, 4
- N-3-oxalyl-L-2,3-diaminopropanoate biosynthesis: 1, 4
- superpathway of polyamine biosynthesis II: 1, 1
- indolmycin biosynthesis: 1, 0
- epoxysqualene biosynthesis: 1, 4
- succinate to cytochrome bd oxidase electron transfer: 1, 9
- 4-aminobutanoate degradation IV: 1, 1
- N-methylpyrrolidone degradation: 1, 1
- 4-hydroxyphenylacetate degradation: 1, 5
- nicotine degradation II (pyrrolidine pathway): 1, 5
- sulfite oxidation III: 1, 8
- assimilatory sulfate reduction II: 1, 8
- dissimilatory sulfate reduction I (to hydrogen sufide)): 1, 8
- sulfite oxidation II: 1, 3
- sulfite oxidation IV: 1, 4
- D-tagatose degradation: 1, 1
- thiamine salvage III: 1, 2
- thiamine triphosphate metabolism: 1, 1
- acyl-CoA hydrolysis: 1, 12
- sulfur volatiles biosynthesis: 1, 1
- thioredoxin pathway: 1, 27
- thiosulfate disproportionation IV (rhodanese): 1, 11
- L-threonine degradation V: 1, 5
- glycine biosynthesis IV: 1, 2
- L-threonine degradation IV: 1, 2
- aminopropanol phosphate biosynthesis II: 1, 0
- thyroid hormone metabolism II (via conjugation and/or degradation): 1, 1
- heptaprenyl diphosphate biosynthesis: 1, 1
- trans-3-hydroxy-L-proline degradation: 1, 1
- nonaprenyl diphosphate biosynthesis I: 1, 1
- hexaprenyl diphosphate biosynthesis: 1, 3
- oleandomycin activation/inactivation: 1, 3
- trehalose biosynthesis III: 1, 12
- superpathway of hyoscyamine (atropine) and scopolamine biosynthesis: 1, 2
- calystegine biosynthesis: 1, 1
- L-tryptophan degradation XIII (Stickland reaction): 1, 6
- indole-3-acetate biosynthesis VI (bacteria): 1, 6
- L-tryptophan degradation IV (via indole-3-lactate): 1, 6
- 4-hydroxyphenylpyruvate biosynthesis: 1, 9
- atromentin biosynthesis: 1, 9
- L-tyrosine degradation V (Stickland reaction): 1, 9
- L-tyrosine degradation IV (to 4-methylphenol): 1, 9
- L-tyrosine degradation II: 1, 9
- octopamine biosynthesis: 1, 12
- (S)-reticuline biosynthesis II: 1, 12
- Amaryllidacea alkaloids biosynthesis: 1, 12
- hydroxycinnamic acid tyramine amides biosynthesis: 1, 12
- UDP-beta-L-rhamnose biosynthesis: 1, 2
- UDP-alpha-D-galacturonate biosynthesis I (from UDP-D-glucuronate): 1, 1
- UDP-alpha-D-xylose biosynthesis: 1, 5
- UDP-N-acetyl-alpha-D-mannosaminouronate biosynthesis: 1, 5
- UDP-alpha-D-galactose biosynthesis: 1, 4
- colanic acid building blocks biosynthesis: 1, 4
- UDP-alpha-D-glucuronate biosynthesis (from UDP-glucose): 1, 5
- teichuronic acid biosynthesis (B. subtilis 168): 1, 5
- pyrimidine nucleobases salvage I: 1, 4
- urea degradation II: 1, 2
- allantoin degradation to glyoxylate I: 1, 1
- allantoin degradation to glyoxylate III: 1, 1
- D-xylose degradation I: 1, 4
- D-arabitol degradation: 1, 4